Isopentenyl diphosphate biosynthesis via DXP pathway in Chryseolinea serpens

Class: Isoprenoid biosynthesis. Proteins placed by automatic annotation (unreviewed entries).

Sub-pathway: isopentenyl diphosphate from 1-deoxy-D-xylulose 5-phosphate
Step 1 of 6: 1-deoxy-D-xylulose-5-phosphate reductoisomerase (EC 1.1.1.267). Genes: dxr (SAMN04488109_4579, A0A1M5UBX5)
  2-C-methyl-D-erythritol 4-phosphate + NADP(+) = 1-deoxy-D-xylulose 5-phosphate + NADPH + H(+) [RHEA:13717]
Step 2 of 6: 2-C-methyl-D-erythritol 4-phosphate cytidylyltransferase (EC 2.7.7.60). Genes: ispD (SAMN04488109_3504, A0A1M5RPY6)
  2-C-methyl-D-erythritol 4-phosphate + CTP + H(+) = 4-CDP-2-C-methyl-D-erythritol + diphosphate [RHEA:13429]
Step 3 of 6: 4-(cytidine 5'-diphospho)-2-C-methyl-D-erythritol kinase (EC 2.7.1.148). Genes: ispE (SAMN04488109_2151, A0A1M5N7R3)
  4-CDP-2-C-methyl-D-erythritol + ATP = 4-CDP-2-C-methyl-D-erythritol 2-phosphate + ADP + H(+) [RHEA:18437]
Step 4 of 6: 2-C-methyl-D-erythritol 2,4-cyclodiphosphate synthase (EC 4.6.1.12). Genes: ispF (SAMN04488109_2783, A0A1M5PB27)
  4-CDP-2-C-methyl-D-erythritol 2-phosphate = 2-C-methyl-D-erythritol 2,4-cyclic diphosphate + CMP [RHEA:23864]
Step 5 of 6: (E)-4-hydroxy-3-methylbut-2-enyl-diphosphate synthase (flavodoxin) (EC 1.17.7.3); (E)-4-hydroxy-3-methylbut-2-enyl-diphosphate synthase (ferredoxin) (EC 1.17.7.1). Genes: ispG (SAMN04488109_4369, A0A1M5TZV3)
  (2E)-4-hydroxy-3-methylbut-2-enyl diphosphate + oxidized [flavodoxin] + H2O + 2 H(+) = 2-C-methyl-D-erythritol 2,4-cyclic diphosphate + reduced [flavodoxin] [RHEA:43604]
  (2E)-4-hydroxy-3-methylbut-2-enyl diphosphate + 2 oxidized [2Fe-2S]-[ferredoxin] + H2O = 2-C-methyl-D-erythritol 2,4-cyclic diphosphate + 2 reduced [2Fe-2S]-[ferredoxin] + H(+) [RHEA:26119]
